A KEGG organism pathway
Organism: Bacillus methanolicus (Prokaryotes > Bacteria > Bacilli > Bacillus)
Derived from the reference map by orthology, which does not show that the pathway is active here.

Interactions and regulation (reference wiring, genes placed by orthology):
Key: -> activation, -| inhibition, => induced expression, =| repressed expression, --- binding, -+- dissociation, ..> indirect effect, -/- lost interaction, ... state change.
Orthophosphate is linked to phoR (relation type not given)
phoR -> phoP (phosphorylation)
phoP => phoD/BMMGA3_07950 [phoD]
BMMGA3_09510 [comP] -> BMMGA3_09505 [comA] (phosphorylation)
degS -> degU (phosphorylation)
Bacitracin/Ramoplanin A2/Vancomycin is linked to BMMGA3_03080 [liaS] (relation type not given)
BMMGA3_03080 [liaS] -> vraR (phosphorylation)
vraR => BMMGA3_03065 [liaI]; BMMGA3_03070 [liaH]; BMMGA3_02795 [liaG]; BMMGA3_03080 [liaS]; vraR
yvfT/desK -> yvfU/desR (phosphorylation)
yvfU/desR => des
Oxygen is linked to resE (relation type not given)
resE -> resD (phosphorylation)
resD => ctaA
yycG -> yycF (phosphorylation)
BMMGA3_14675 [rpoN] => BMMGA3_12590 [pilA]
the complex of cheA + BMMGA3_15245 [mcp] group (BMMGA3_15245 [mcp], BMMGA3_16055 [mcp], BMMGA3_04725 [mcp], BMMGA3_05015 [mcp]) + BMMGA3_06230 [cheW]/BMMGA3_11255 [cheW] -> cheY/BMMGA3_06765 [cheY]; cheB; cheV (phosphorylation)
cheB -| BMMGA3_15245 [mcp] group (demethylation)
cheR -> BMMGA3_15245 [mcp] group (methylation)
BMMGA3_05085 [kinD] -> spo0F; spo0A (phosphorylation)
spo0F -> BMMGA3_12485 [spo0B] (phosphorylation)
BMMGA3_12485 [spo0B] -> spo0A (phosphorylation)
kinE -> spo0F; spo0A (phosphorylation)
(S)-Malate is linked to malK (relation type not given)
lytS -> lytT (phosphorylation)
BMMGA3_15010 [flgM] -| sigD

Genes:
phoR (BMMGA3_13040): Alkaline phosphatase synthesis sensor protein PhoR [K07636; EC 2.7.13.3]
phoP (BMMGA3_13045): Alkaline phosphatase synthesis transcriptional regulatory protein PhoP [K07658]
BMMGA3_07950: glycerophosphoryl diester phosphodiesterase [K01113; EC 3.1.3.1]
phoD (BMMGA3_01865): Alkaline phosphatase D [K01113; EC 3.1.3.1]
pstS (BMMGA3_02895): Phosphate-binding protein PstS [K02040]
BMMGA3_03665: phosphate binding protein [K02040]
BMMGA3_03860: serine protease Do [K04771; EC 3.4.21.107]
BMMGA3_14975: flagellin domain-containing protein [K02406]
sigD (BMMGA3_06245): RNA polymerase sigma-D factor [K02405]
motA (BMMGA3_03240): Motility protein A [K02556]
resE (BMMGA3_10970): Sensor histidine kinase ResE [K07651; EC 2.7.13.3]
resD (BMMGA3_10975): Transcriptional regulatory protein ResD [K07775]
ctaA (BMMGA3_05435): Heme A synthase [K02259; EC 1.17.99.9]
yycG (BMMGA3_16595): Sensor histidine kinase YycG [K07652; EC 2.7.13.3]
yycF (BMMGA3_16600): Transcriptional regulatory protein YycF [K07668]
dnaA (BMMGA3_00005): Chromosomal replication initiator protein DnaA [K02313]
BMMGA3_11905: putative lysylphosphatidylglycerol synthetase MprF [K14205; EC 2.3.2.3]
yodJ (BMMGA3_10075): Putative carboxypeptidase YodJ [K07260; EC 3.4.17.14]
BMMGA3_14105: kinase-associated lopoprotein B [K06347]
BMMGA3_05085: histidine kinase phosphorylating Spo0A [K13532; EC 2.7.13.3]
kinE (BMMGA3_05020): Sporulation kinase E [K13533; EC 2.7.13.3]
spo0F (BMMGA3_16130): Sporulation initiation phosphotransferase F [K02490]
BMMGA3_12485: sporulation initiation phosphotransferase B [K06375; EC 2.7.-.-]
spo0A (BMMGA3_11365): Stage 0 sporulation protein A [K07699]
malK (BMMGA3_15895): Sensor histidine kinase MalK [K11614; EC 2.7.13.3]
ytsJ (BMMGA3_13105): putative NAD-dependent malic enzyme 4 [K00027; EC 1.1.1.38]
lytS (BMMGA3_02975): Sensor protein LytS [K07704; EC 2.7.13.3]
lytT (BMMGA3_02980): Sensory transduction protein LytT [K07705]
BMMGA3_14980: hypothetical protein [K03563]
BMMGA3_09510: hypothetical protein [K07680; EC 2.7.13.3]
BMMGA3_09505: LuxR family two component transcriptional regulator [K07691]
degS (BMMGA3_15045): Signal transduction histidine-protein kinase/phosphatase DegS [K07777; EC 2.7.13.3]
degU (BMMGA3_15040): Transcriptional regulatory protein DegU [K07692]
yvfT (BMMGA3_09485): Sensor histidine kinase YvfT [K07778; EC 2.7.13.3]
desK (BMMGA3_08025): Sensor histidine kinase DesK [K07778; EC 2.7.13.3]
yvfU (BMMGA3_09490): putative transcriptional regulatory protein YvfU [K07693]
desR (BMMGA3_08020): Transcriptional regulatory protein DesR [K07693]
des (BMMGA3_08030): Fatty acid desaturase [K10255; EC 1.14.19.23, 1.14.19.45]
BMMGA3_03080: integral membrane sensor signal transduction histidine kinase [K11617; EC 2.7.13.3]
vraR (BMMGA3_03085): Response regulator protein VraR [K11618]
BMMGA3_03065: hypothetical protein [K11619]
BMMGA3_03070: phage shock protein A, PspA [K11620]
BMMGA3_02795: hypothetical protein [K11621]
BMMGA3_03075: Cell wall-active antibiotics response protein [K11622]
BMMGA3_01495: hypothetical protein [K02282]
BMMGA3_01500: hypothetical protein [K02283; EC 7.4.2.8]
BMMGA3_01505: hypothetical protein [K12510]
BMMGA3_01510: hypothetical protein [K12511]
BMMGA3_02275: nitrogen regulatory protein P-II [K04751]
BMMGA3_09280: nitrogen regulatory protein P-II [K04751]
glnA (BMMGA3_06585): Glutamine synthetase [K01915; EC 6.3.1.2]
yodS (BMMGA3_10155): putative coenzyme A transferase subunit alpha [K01034; EC 2.8.3.8, 2.8.3.9]
yodR (BMMGA3_10150): putative coenzyme A transferase subunit beta [K01035; EC 2.8.3.8, 2.8.3.9]
BMMGA3_12815: short chain fatty acid transporter [K02106]
mmgA (BMMGA3_16180): Acetyl-CoA acetyltransferase [K00626; EC 2.3.1.9]
BMMGA3_01840: putative acetyl-CoA acetyltransferase [K00626; EC 2.3.1.9]
BMMGA3_14675: RNA polymerase factor sigma-54 [K03092]
BMMGA3_12590: hypothetical protein [K02650]
cheR (BMMGA3_10750): Chemotaxis protein methyltransferase [K00575; EC 2.1.1.80]
BMMGA3_15245: TlpA [K03406]
BMMGA3_16055: methyl-accepting chemotaxis protein [K03406]
BMMGA3_04725: methyl-accepting chemotaxis sensory transducer [K03406]
BMMGA3_05015: YvaQ [K03406]
BMMGA3_06230: CheW protein [K03408]
BMMGA3_11255: chemotaxis signal transduction protein [K03408]
cheA (BMMGA3_06225): Chemotaxis protein CheA [K03407; EC 2.7.13.3]
cheY (BMMGA3_06175): Chemotaxis protein CheY [K03413]
BMMGA3_06765: cheY-like receiver domain-containing protein [K03413]
cheB (BMMGA3_06220): Chemotaxis response regulator protein-glutamate methylesterase [K03412; EC 3.1.1.61, 3.5.1.44]
cheV (BMMGA3_05185): Chemotaxis protein CheV [K03415]
glsA (BMMGA3_08135): Glutaminase [K01425; EC 3.5.1.2]
cydA (BMMGA3_03810): Cytochrome d ubiquinol oxidase subunit 1 [K00425; EC 7.1.1.7]
BMMGA3_11185: cytochrome bd ubiquinol oxidase subunit I [K00425; EC 7.1.1.7]
cydB (BMMGA3_03815): Cytochrome d ubiquinol oxidase subunit 2 [K00426; EC 7.1.1.7]
BMMGA3_11180: cytochrome d ubiquinol oxidase subunit II [K00426; EC 7.1.1.7]
BMMGA3_01805: protein-tyrosine phosphatase [K25307; EC 3.1.3.48]
BMMGA3_15010: hypothetical protein [K02398]

Name of this pathway: Two-component system - Bacillus methanolicus
KEGG pathway bmet02020
Class: Environmental Information Processing > Signal transduction
